# Predicted complex RNF25-UBE2D1
Organism: Homo sapiens
Complex Portal accession: CPX-21098

Components:
UBE2D1 (Ubiquitin-conjugating enzyme E2 D1, UniProt P51668)
RNF25 (E3 ubiquitin-protein ligase RNF25, UniProt Q96BH1)

hu.MAP: huMAP3_04615.1
Evidence: machine learning method evidence used in automatic assertion (ECO:0008004)